GMP biosynthesis via salvage pathway in Pantoea conspicua

Class: Purine metabolism. Proteins placed by automatic annotation (unreviewed entries).

Member: inosine kinase (EC 2.7.1.73). Genes: gsk (HA41_14330, A0A1X1BTP4)
  inosine + ATP = IMP + ADP + H(+) [RHEA:21140]
  guanosine + ATP = GMP + ADP + H(+) [RHEA:27710]
